Valine, leucine and isoleucine degradation - Lactococcus allomyrinae
KEGG pathway lact00280
Organism: Lactococcus allomyrinae (Prokaryotes > Bacteria > Bacilli > Lactococcus)
Derived from the reference map by orthology, which does not show that the pathway is active here.
Class: Metabolism > Amino acid metabolism

Reactions:
  L-Leucine <=> 4-Methyl-2-oxopentanoate. L-Leucine + 2-Oxoglutarate <=> 4-Methyl-2-oxopentanoate + L-Glutamate (R01090, EC 2.6.1.42). Catalysed by branched-chain amino acid aminotransferase: D7I46_04335.
  Enzyme N6-(dihydrolipoyl)lysine => Enzyme N6-(lipoyl)lysine. Enzyme N6-(dihydrolipoyl)lysine + NAD+ <=> Enzyme N6-(lipoyl)lysine + NADH + H+ (R07618, EC 1.8.1.4). Catalysed by dihydrolipoyl dehydrogenase: lpdA (D7I46_10255).
  Acetyl-CoA <=> Acetoacetyl-CoA. 2 Acetyl-CoA <=> CoA + Acetoacetyl-CoA (R00238, EC 2.3.1.9). Catalysed by acetyl-CoA C-acetyltransferase: D7I46_05710.
  Acetyl-CoA + Acetoacetyl-CoA => (S)-3-Hydroxy-3-methylglutaryl-CoA. (S)-3-Hydroxy-3-methylglutaryl-CoA + CoA <=> Acetyl-CoA + H2O + Acetoacetyl-CoA (R01978, EC 2.3.3.10). Catalysed by hydroxymethylglutaryl-CoA synthase: D7I46_05715.
  (S)-3-Hydroxyisobutyrate <=> (S)-Methylmalonate semialdehyde. (S)-3-Hydroxyisobutyrate + NAD+ <=> (S)-Methylmalonate semialdehyde + NADH + H+ (R05066, EC 1.1.1.31). Catalysed by 3-hydroxyisobutyrate dehydrogenase: D7I46_09705.
  L-Valine <=> 3-Methyl-2-oxobutanoic acid. L-Valine + 2-Oxoglutarate <=> 3-Methyl-2-oxobutanoic acid + L-Glutamate (R01214, EC 2.6.1.42). Catalysed by branched-chain amino acid aminotransferase: D7I46_04335.
  L-Isoleucine <=> (S)-3-Methyl-2-oxopentanoic acid. L-Isoleucine + 2-Oxoglutarate <=> (S)-3-Methyl-2-oxopentanoic acid + L-Glutamate (R02199, EC 2.6.1.42). Catalysed by branched-chain amino acid aminotransferase: D7I46_04335.
